Organism: Salicibibacter kimchii. Proteins placed by automatic annotation (unreviewed entries).

Sub-pathway: S-methyl-5-thio-alpha-D-ribose 1-phosphate from S-methyl-5'-thioadenosine (hydrolase route)
Step 1 of 2: adenosylhomocysteine nucleosidase (EC 3.2.2.9); methylthioadenosine nucleosidase (EC 3.2.2.16). Genes: mtnN (DT065_00010, A0A345BUC5)
  S-methyl-5'-thioadenosine + H2O = 5-(methylsulfanyl)-D-ribose + adenine [RHEA:13617]
  S-adenosyl-L-homocysteine + H2O = S-(5-deoxy-D-ribos-5-yl)-L-homocysteine + adenine [RHEA:17805]
  5'-deoxyadenosine + H2O = 5-deoxy-D-ribose + adenine [RHEA:29859]

Pathway: L-methionine biosynthesis via salvage pathway (amino-acid biosynthesis) in Salicibibacter kimchii.
